Organism: Marchantia polymorpha
Source: MapMan bin assignment (PLAZA 5.0)

Genes assigned to this bin (1):
- Mapoly0037s0139

MapMan bin: Protein biosynthesis > ribosome biogenesis > small ribosomal subunit (SSU) > SSU proteome > component RPS5
Identifier: 17.1.3.1.6
Parent bin: Protein biosynthesis > ribosome biogenesis > small ribosomal subunit (SSU) > SSU proteome
